Organism: Zea mays
Source: PlantRegMap (part 1 of 2)
Method: promoter scan with the factor's binding motif, no further support

Genes with the motif in their promoter (2135):
GRMZM2G089056, GRMZM2G179779, GRMZM2G418749, GRMZM2G057483, GRMZM2G464539, AC208338.3_FG010, GRMZM2G352248, GRMZM2G400559, GRMZM2G356545, GRMZM2G090469, GRMZM2G030259, GRMZM2G162216, GRMZM2G148867, GRMZM2G444222, GRMZM5G877590, GRMZM2G432671, GRMZM2G002830, AC210169.3_FG002, GRMZM2G325332, GRMZM2G032537, AC190544.2_FG004, GRMZM2G054020, GRMZM2G082034, GRMZM2G098875, GRMZM2G074393,
GRMZM2G118109, GRMZM2G067520, GRMZM2G495837, GRMZM2G464523, GRMZM2G006620, AC231604.1_FG001, GRMZM2G375487, GRMZM2G398275, GRMZM2G350177, GRMZM2G114126, GRMZM2G329655, GRMZM2G099867, GRMZM2G376959, GRMZM2G303587, GRMZM2G118731, GRMZM6G476483, GRMZM5G842965, GRMZM2G468799, GRMZM2G117113, AC225354.2_FG004, GRMZM2G159950, GRMZM2G461501, GRMZM2G117779, GRMZM2G106218, GRMZM2G059299,
AC204007.3_FG008, GRMZM2G479552, GRMZM2G701689, GRMZM2G009448, GRMZM2G070542, GRMZM2G349570, GRMZM2G001524, GRMZM2G092223, GRMZM5G808610, GRMZM5G868061, GRMZM2G136219, GRMZM2G174769, GRMZM2G479987, GRMZM2G034276, GRMZM2G066165, GRMZM2G093146, GRMZM5G840002, AC187209.5_FG003, GRMZM2G162154, GRMZM2G430526, GRMZM2G583474, GRMZM5G896138, GRMZM2G017550, GRMZM2G115812, GRMZM2G059302,
AC208916.3_FG003, AC210211.3_FG006, GRMZM2G173315, AC203972.3_FG003, GRMZM2G024527, GRMZM2G536120, GRMZM2G098714, GRMZM2G037624, GRMZM2G324162, GRMZM2G466947, GRMZM2G159364, AC199379.4_FG008, MIR156e, GRMZM2G385413, AC214648.3_FG001, GRMZM5G896983, GRMZM2G370155, GRMZM2G351373, GRMZM2G466345, GRMZM2G399641, GRMZM2G124411, GRMZM2G017197, GRMZM2G386987, GRMZM2G361621, GRMZM2G411649,
GRMZM5G868875, GRMZM2G453963, GRMZM2G470382, GRMZM2G345055, GRMZM2G387890, GRMZM2G703250, GRMZM2G077131, GRMZM2G078389, GRMZM2G000129, GRMZM2G475656, AC190560.2_FG002, GRMZM2G150487, GRMZM2G109348, GRMZM2G043602, GRMZM5G842410, GRMZM2G153438, GRMZM2G063498, GRMZM2G173734, AC185655.3_FG004, GRMZM2G453008, GRMZM2G329033, GRMZM2G073979, GRMZM2G018062, GRMZM2G418819, GRMZM2G027638,
GRMZM2G157016, GRMZM2G148619, GRMZM2G056285, GRMZM2G383168, GRMZM2G137980, GRMZM2G381649, GRMZM2G351729, GRMZM2G096904, GRMZM2G457347, GRMZM2G321747, GRMZM2G013848, AC194136.3_FG001, GRMZM2G341089, GRMZM5G873286, GRMZM2G131440, GRMZM2G172574, GRMZM2G326825, GRMZM2G001956, GRMZM2G160925, GRMZM2G130449, GRMZM2G032742, GRMZM2G035574, GRMZM2G123037, GRMZM2G464846, GRMZM2G025997,
GRMZM2G015925, GRMZM2G152496, GRMZM2G332410, GRMZM2G008773, GRMZM2G089876, GRMZM2G040300, GRMZM2G167338, GRMZM2G430308, GRMZM2G063220, GRMZM2G477872, GRMZM2G006293, GRMZM2G139796, GRMZM2G104397, GRMZM2G308106, GRMZM5G859107, GRMZM5G836588, GRMZM2G475296, GRMZM2G135085, GRMZM2G427014, GRMZM2G092024, GRMZM2G319130, GRMZM2G128121, GRMZM2G143025, GRMZM2G044740, GRMZM2G172596,
GRMZM2G177192, GRMZM2G150710, GRMZM2G039826, GRMZM2G445187, GRMZM2G144101, GRMZM2G073250, GRMZM2G002529, GRMZM2G075921, GRMZM2G001668, AC202534.2_FG007, AC183372.4_FG006, GRMZM2G078022, GRMZM2G398755, GRMZM2G419342, GRMZM2G129453, GRMZM2G124921, AC198122.3_FG002, GRMZM2G002630, AC203847.3_FG009, GRMZM2G098957, GRMZM2G132628, GRMZM2G160334, MIR159e, GRMZM2G045319, GRMZM2G702746,
GRMZM5G860976, GRMZM2G175082, GRMZM5G801436, GRMZM2G087350, GRMZM2G017290, GRMZM2G093276, GRMZM2G029096, AC185130.2_FG004, GRMZM2G179274, GRMZM2G094269, GRMZM2G132763, GRMZM2G007981, GRMZM2G106996, GRMZM2G028366, GRMZM2G339203, GRMZM5G860214, GRMZM2G367777, GRMZM2G070172, GRMZM2G457415, GRMZM2G106558, GRMZM2G131489, GRMZM2G366851, GRMZM2G058496, GRMZM2G141634, GRMZM2G353483,
GRMZM2G048010, GRMZM5G862017, GRMZM2G353343, GRMZM2G474973, GRMZM2G075000, AC201995.4_FG001, GRMZM2G044493, GRMZM2G092862, GRMZM2G034471, GRMZM2G704303, GRMZM2G076329, AC208337.2_FG003, GRMZM2G053384, GRMZM2G354867, GRMZM2G044150, GRMZM2G464263, AC191686.3_FG002, GRMZM2G410275, GRMZM2G419085, GRMZM2G399136, GRMZM2G451112, AC205490.4_FG004, GRMZM2G700914, AC233901.1_FG008, GRMZM2G479881,
GRMZM2G044800, GRMZM2G069736, GRMZM2G126446, GRMZM2G150806, GRMZM2G086590, GRMZM2G470461, GRMZM2G038882, GRMZM2G149609, GRMZM5G850850, GRMZM2G138817, AC233851.1_FG010, GRMZM2G172365, GRMZM2G332225, GRMZM2G093647, GRMZM2G109159, GRMZM2G322129, GRMZM2G151614, GRMZM2G702057, GRMZM2G000014, GRMZM2G144146, GRMZM2G059711, GRMZM2G315692, GRMZM2G074956, GRMZM2G540568, GRMZM2G047949,
AC215678.3_FG008, GRMZM2G466394, GRMZM2G375307, GRMZM2G316758, GRMZM2G059260, AC202900.3_FG001, GRMZM2G377555, GRMZM2G343445, GRMZM2G032847, AC233864.1_FG002, GRMZM5G848945, GRMZM2G175401, GRMZM2G006206, GRMZM2G021514, GRMZM2G130064, GRMZM2G105330, GRMZM2G406674, GRMZM2G139977, GRMZM2G049390, GRMZM2G038224, GRMZM2G317900, GRMZM2G393349, GRMZM2G153232, GRMZM2G166027, GRMZM2G033086,
GRMZM2G456423, GRMZM2G155464, GRMZM2G389878, GRMZM2G074306, GRMZM2G058456, GRMZM2G436523, GRMZM2G522398, GRMZM2G173251, GRMZM6G820695, AC193632.2_FG002, GRMZM2G125494, AC195957.3_FG003, AC155434.2_FG001, AC200725.4_FG003, GRMZM2G147854, GRMZM2G010754, GRMZM2G070912, GRMZM2G590033, GRMZM2G101867, GRMZM2G123644, GRMZM2G095305, GRMZM2G341216, GRMZM2G104456, AC184831.3_FG003, GRMZM2G442645,
GRMZM2G088930, GRMZM2G007885, GRMZM2G080746, GRMZM2G136794, GRMZM2G381168, GRMZM2G180879, GRMZM2G113244, GRMZM2G018607, GRMZM2G028794, GRMZM5G869532, GRMZM2G420743, AC202439.3_FG006, GRMZM2G151903, AC208423.3_FG002, GRMZM5G886855, GRMZM5G854901, GRMZM2G316635, GRMZM2G305267, GRMZM2G088778, GRMZM2G702113, GRMZM2G078382, GRMZM2G066555, GRMZM2G054130, GRMZM2G130095, GRMZM2G351095,
GRMZM2G451179, GRMZM5G866271, AC217351.3_FG010, GRMZM2G022904, GRMZM2G064328, GRMZM2G019799, GRMZM2G054706, GRMZM2G161891, GRMZM2G160887, GRMZM2G137083, GRMZM2G474783, GRMZM2G337714, GRMZM2G061257, GRMZM5G821024, GRMZM2G155314, GRMZM5G807346, GRMZM2G324285, GRMZM2G013613, GRMZM2G342561, GRMZM2G040088, GRMZM5G862643, GRMZM2G158531, GRMZM2G354746, GRMZM2G063048, AC233910.1_FG010,
GRMZM2G059106, GRMZM2G105307, GRMZM2G079583, GRMZM2G440831, GRMZM2G395749, GRMZM2G135195, GRMZM2G526668, GRMZM2G134398, GRMZM2G110330, GRMZM2G033653, GRMZM2G101841, GRMZM2G372961, GRMZM2G135691, GRMZM2G417954, GRMZM2G450833, GRMZM2G011862, GRMZM2G147974, GRMZM2G176375, GRMZM2G040917, GRMZM2G149894, AC233883.1_FG001, GRMZM2G373247, GRMZM5G834303, GRMZM2G039505, GRMZM2G009253,
GRMZM2G367483, GRMZM2G121840, GRMZM2G103033, AC194172.3_FG008, GRMZM2G120244, GRMZM2G042198, GRMZM2G026258, GRMZM2G073433, AC233953.1_FG004, AC212574.4_FG002, GRMZM2G038827, GRMZM2G168335, GRMZM2G382273, GRMZM2G118579, GRMZM2G176558, GRMZM2G317069, GRMZM2G029824, GRMZM2G074818, GRMZM5G860632, AC234199.1_FG001, GRMZM2G314661, GRMZM2G153141, GRMZM5G827205, GRMZM2G440918, GRMZM2G099827,
AC199777.3_FG001, GRMZM2G145563, GRMZM5G805030, GRMZM2G331861, GRMZM2G701269, GRMZM2G063025, GRMZM2G355846, AC189792.3_FG005, GRMZM2G138756, AC185254.4_FG002, GRMZM2G361376, GRMZM5G806638, GRMZM2G158645, GRMZM5G890665, GRMZM2G035999, GRMZM2G459642, GRMZM5G831843, GRMZM2G132882, GRMZM2G013588, GRMZM2G356618, GRMZM5G805732, GRMZM2G314954, GRMZM2G027688, GRMZM2G180023, GRMZM2G450071,
GRMZM5G800915, GRMZM2G035651, GRMZM2G701349, GRMZM2G456086, GRMZM5G829778, GRMZM2G115766, GRMZM2G014788, GRMZM5G885289, GRMZM2G139822, GRMZM2G021834, AC233865.1_FG004, GRMZM2G417336, GRMZM5G839384, GRMZM2G064584, GRMZM2G323719, GRMZM5G899714, AC205888.4_FG004, GRMZM5G804160, GRMZM2G369432, GRMZM2G000092, GRMZM2G156565, GRMZM2G428251, GRMZM2G473485, GRMZM2G040828, GRMZM2G017792,
GRMZM2G474092, GRMZM2G119941, GRMZM2G032419, GRMZM2G022915, GRMZM2G475276, EF517601.1_FG014, AC205376.4_FG003, GRMZM2G703169, GRMZM2G171390, GRMZM2G162426, AC200565.4_FG001, GRMZM2G099082, GRMZM2G334628, GRMZM2G132971, GRMZM2G087030, GRMZM2G158170, GRMZM2G018666, GRMZM2G053588, AC149818.2_FG008, GRMZM2G392932, GRMZM2G024466, AC216731.3_FG002, GRMZM2G161735, GRMZM2G463738, GRMZM2G021051,
GRMZM2G326328, GRMZM2G052279, GRMZM2G089958, GRMZM2G074331, GRMZM2G366383, GRMZM5G848876, GRMZM2G073743, AC212570.3_FG006, AC191098.3_FG002, GRMZM2G484344, GRMZM2G042602, GRMZM2G079568, GRMZM2G097229, GRMZM2G446921, GRMZM2G137308, GRMZM2G105245, GRMZM2G068476, GRMZM2G400109, GRMZM2G390729, AC201888.3_FG013, GRMZM2G036634, GRMZM2G148064, GRMZM2G152411, MIR396b, GRMZM2G140443,
AC203365.3_FG004, GRMZM2G113418, GRMZM2G035996, GRMZM5G805609, GRMZM2G469323, AC233851.1_FG008, GRMZM2G313833, GRMZM2G176537, GRMZM2G464176, GRMZM2G077789, GRMZM2G113202, GRMZM2G356676, GRMZM2G066051, GRMZM5G856795, GRMZM2G026447, GRMZM2G046286, AC209819.3_FG007, GRMZM2G078252, AC200143.3_FG003, GRMZM2G702981, AC215607.3_FG004, GRMZM2G340108, GRMZM5G868324, GRMZM2G565856, GRMZM2G080906,
GRMZM2G170035, GRMZM2G162931, GRMZM2G024686, GRMZM2G368380, GRMZM2G098637, GRMZM2G040702, GRMZM2G312827, GRMZM2G127154, GRMZM2G322024, GRMZM2G160565, GRMZM2G430601, GRMZM2G131334, GRMZM2G035922, AC177893.3_FG003, GRMZM2G172891, GRMZM2G021589, GRMZM2G042838, GRMZM2G430729, GRMZM2G078480, GRMZM2G136998, AC195536.3_FG006, GRMZM2G438673, GRMZM2G029552, GRMZM2G704248, GRMZM5G828783,
GRMZM5G824439, GRMZM2G145346, GRMZM2G103182, GRMZM2G089136, AC217264.3_FG005, GRMZM2G073888, GRMZM2G125175, GRMZM5G830365, GRMZM2G142779, GRMZM2G335604, GRMZM2G070138, AC234187.1_FG003, GRMZM2G016212, GRMZM2G125081, GRMZM2G174558, GRMZM2G088613, GRMZM2G061084, GRMZM2G571942, GRMZM2G480106, GRMZM2G072853, GRMZM2G113229, GRMZM2G151649, GRMZM2G029632, GRMZM2G134234, GRMZM2G117108,
GRMZM2G011469, GRMZM2G003869, GRMZM2G162800, AC183950.2_FG002, AC194022.3_FG014, GRMZM2G115646, GRMZM5G868671, GRMZM2G010775, GRMZM2G031620, AC209029.2_FG002, GRMZM2G003734, GRMZM2G147900, GRMZM2G439814, GRMZM5G896145, GRMZM2G130034, GRMZM2G138774, GRMZM2G087582, GRMZM2G163843, GRMZM2G380619, GRMZM2G155015, GRMZM2G058276, GRMZM5G899149, AC196489.3_FG002, GRMZM2G475289, GRMZM2G012977,
GRMZM2G037948, GRMZM2G075488, GRMZM5G889218, GRMZM2G397661, GRMZM5G800380, GRMZM2G321750, GRMZM2G457929, GRMZM2G353822, GRMZM2G701068, GRMZM2G339151, GRMZM2G397260, GRMZM6G613247, GRMZM2G387576, GRMZM2G418899, GRMZM2G125339, AC187067.4_FG001, GRMZM2G051619, GRMZM2G391696, GRMZM2G075680, GRMZM2G401664, GRMZM2G434363, GRMZM2G001853, AC186145.3_FG002, GRMZM2G474076, GRMZM2G396350,
AC213839.3_FG004, GRMZM5G807957, GRMZM2G379773, GRMZM2G456473, GRMZM2G440688, GRMZM2G133958, GRMZM2G006252, GRMZM6G829919, GRMZM5G892879, AC234203.1_FG004, GRMZM2G448656, GRMZM2G066716, GRMZM5G891371, GRMZM2G020840, GRMZM2G463983, GRMZM2G003514, AC214145.2_FG002, GRMZM2G059877, GRMZM2G334419, GRMZM2G135782, GRMZM2G105429, GRMZM2G410990, GRMZM2G004090, GRMZM2G117855, GRMZM2G091956,
GRMZM2G044856, GRMZM2G456917, GRMZM2G111504, GRMZM2G105770, GRMZM2G072744, GRMZM2G135935, GRMZM2G414848, GRMZM2G162977, GRMZM2G104920, GRMZM2G454797, GRMZM2G109869, GRMZM2G040382, GRMZM2G142825, GRMZM2G113052, GRMZM2G046430, GRMZM5G857379, GRMZM2G147671, MIR482, GRMZM2G126990, GRMZM2G413261, AC210013.4_FG009, GRMZM2G376757, GRMZM2G138198, GRMZM2G496991, GRMZM2G168099,
GRMZM2G084134, GRMZM2G381576, GRMZM2G409067, GRMZM2G429807, GRMZM2G390400, GRMZM2G028125, GRMZM5G889915, AC234528.1_FG004, GRMZM2G704406, GRMZM2G320135, GRMZM2G402797, AC210593.3_FG001, GRMZM2G066142, GRMZM2G423472, GRMZM2G462986, GRMZM2G461231, GRMZM2G108501, GRMZM5G806257, GRMZM2G008252, GRMZM2G176230, GRMZM2G348257, GRMZM2G092165, GRMZM2G002010, AC233899.1_FG002, GRMZM2G000431,
GRMZM2G002002, GRMZM2G422651, AC184771.4_FG003, GRMZM5G822888, GRMZM2G046468, GRMZM2G044237, GRMZM5G859999, GRMZM2G399362, GRMZM2G132667, GRMZM5G839794, GRMZM5G839757, GRMZM2G704042, GRMZM2G076602, GRMZM2G312521, GRMZM2G135897, GRMZM2G083408, GRMZM2G360589, GRMZM2G010362, GRMZM2G703677, GRMZM2G300944, GRMZM2G441144, GRMZM2G168679, AC206168.2_FG003, GRMZM2G357667, GRMZM2G002851,
GRMZM2G056569, GRMZM2G013981, GRMZM2G544469, GRMZM2G119067, GRMZM2G171688, GRMZM2G475984, GRMZM5G892991, GRMZM2G152708, GRMZM2G040840, GRMZM2G043737, GRMZM2G118599, AC214502.2_FG009, GRMZM2G075690, GRMZM2G482256, GRMZM2G062199, GRMZM2G118714, GRMZM2G079897, AC209257.4_FG006, GRMZM2G393762, GRMZM2G098203, AC219006.2_FG006, GRMZM2G112074, GRMZM2G085409, GRMZM2G701612, GRMZM2G306677,
GRMZM2G389233, GRMZM2G066961, AC215290.3_FG002, GRMZM2G022730, GRMZM2G161380, GRMZM5G842502, GRMZM2G170276, GRMZM2G430039, GRMZM2G317931, GRMZM2G172555, GRMZM2G087462, GRMZM2G086935, AC209845.4_FG010, GRMZM2G166857, GRMZM2G139624, GRMZM2G163418, AC234521.1_FG006, GRMZM2G142859, GRMZM2G324863, GRMZM2G061745, GRMZM2G028914, AC217385.3_FG009, AC190498.1_FG007, GRMZM2G173729, GRMZM2G082630,
GRMZM2G152969, GRMZM2G061812, GRMZM2G118003, GRMZM2G111579, GRMZM2G113583, GRMZM2G361984, GRMZM2G382323, GRMZM2G111261, GRMZM2G475185, GRMZM2G434462, AC235548.1_FG002, AC210193.4_FG002, GRMZM2G068239, GRMZM2G107380, GRMZM2G023811, GRMZM2G392040, GRMZM2G362341, GRMZM2G147809, AC185487.4_FG001, GRMZM2G058491, GRMZM2G137921, GRMZM2G154276, GRMZM2G113177, GRMZM2G145799, GRMZM2G060822,
GRMZM2G704333, GRMZM2G034421, GRMZM2G137920, GRMZM2G058370, GRMZM2G149330, GRMZM5G897592, GRMZM2G093964, GRMZM2G470010, GRMZM2G322547, AC182627.2_FG003, GRMZM2G309275, GRMZM2G473274, GRMZM2G143160, GRMZM2G468111, GRMZM2G166355, GRMZM2G126700, GRMZM2G123585, GRMZM2G313656, GRMZM2G144275, AC202567.4_FG004, GRMZM2G325453, GRMZM2G155954, GRMZM2G051758, GRMZM5G805697, GRMZM2G018885,
GRMZM2G433598, GRMZM2G134761, GRMZM2G032684, GRMZM2G703371, GRMZM2G163227, GRMZM2G702081, GRMZM2G005909, GRMZM2G374024, GRMZM2G700002, GRMZM2G471142, GRMZM2G380133, GRMZM5G880306, AF546187.1_FG010, GRMZM2G034943, GRMZM2G077197, GRMZM2G022634, GRMZM2G121977, AC190609.3_FG003, GRMZM2G000376, GRMZM2G055566, GRMZM2G335589, GRMZM2G055489, GRMZM2G084037, GRMZM2G393988, GRMZM2G132431,
GRMZM2G085538, GRMZM2G141150, GRMZM2G310031, GRMZM2G089767, lw1, AC187088.3_FG002, GRMZM2G100084, GRMZM2G414215, GRMZM2G475521, GRMZM2G104481, GRMZM2G161868, GRMZM2G119523, GRMZM2G165060, GRMZM2G039968, AC208440.3_FG003, GRMZM2G000703, GRMZM2G097078, GRMZM2G171713, GRMZM2G395950, GRMZM2G126170, GRMZM2G165383, GRMZM2G003186, GRMZM2G108741, GRMZM2G046058, GRMZM2G015289,
GRMZM2G089873, GRMZM2G166889, GRMZM2G317382, GRMZM2G426732, GRMZM2G321053, GRMZM2G087619, GRMZM2G040679, GRMZM2G383472, GRMZM2G147210, GRMZM2G459861, GRMZM2G180011, GRMZM2G518751, GRMZM2G148962, GRMZM2G324780, GRMZM5G841757, GRMZM2G164665, GRMZM2G043250, GRMZM2G345619, GRMZM2G477221, GRMZM2G020676, GRMZM2G076268, GRMZM2G386209, GRMZM5G824236, GRMZM2G312198, GRMZM2G467072,
AC209971.4_FG003, AC159612.1_FG007, AC198506.3_FG001, GRMZM5G808494, GRMZM2G416684, GRMZM5G863146, GRMZM2G106513, GRMZM2G471335, GRMZM2G134214, GRMZM2G488465, GRMZM2G053273, GRMZM2G064089, AC234524.1_FG005, GRMZM2G121871, GRMZM2G085049, GRMZM2G082372, GRMZM2G375947, GRMZM2G454170, GRMZM2G078526, GRMZM2G086934, GRMZM2G141411, GRMZM2G066932, AC234575.1_FG003, GRMZM2G114873, GRMZM2G018593,
GRMZM5G882446, GRMZM2G475362, AC213612.3_FG002, GRMZM5G808836, GRMZM2G025875, AC205173.3_FG001, GRMZM2G703462, AC203148.3_FG005, GRMZM2G413647, GRMZM2G420910, GRMZM2G064139, AC207189.4_FG002, GRMZM2G049025, GRMZM2G134550, GRMZM2G012399, GRMZM5G832672, AC195260.2_FG007, GRMZM2G024973, GRMZM5G872618, GRMZM2G144594, GRMZM2G135367, GRMZM2G305406, GRMZM2G170397, GRMZM2G055054, GRMZM2G020288,
GRMZM2G468615, AC187899.3_FG002, GRMZM2G087081, GRMZM2G101149, AC212394.4_FG010, GRMZM2G138829, GRMZM2G118693, GRMZM2G055657, GRMZM2G471253, GRMZM5G878615, GRMZM2G320305, GRMZM2G407969, GRMZM2G010494, GRMZM2G359260, GRMZM2G160175, GRMZM2G479018, GRMZM2G428130, GRMZM2G475971, GRMZM2G463359, GRMZM2G020738, AC212023.4_FG004, GRMZM2G102770, GRMZM2G077621, GRMZM2G137985, GRMZM2G034737,
GRMZM2G000332, GRMZM2G361131, GRMZM2G156126, GRMZM2G048553, GRMZM2G172945, GRMZM2G422210, GRMZM2G326625, GRMZM2G034575, GRMZM2G057637, GRMZM2G339523, AC204711.3_FG002, GRMZM2G391487, GRMZM5G895349, AC215260.3_FG001, GRMZM2G075132, GRMZM2G068973, AC212332.2_FG003, GRMZM2G172664, GRMZM2G407361, GRMZM2G417682, GRMZM2G066551, AC149829.2_FG004, GRMZM2G406413, GRMZM2G039919, GRMZM2G051697,
GRMZM2G445201, GRMZM2G371375, GRMZM2G088880, GRMZM2G381473, GRMZM2G159357, GRMZM2G389362, GRMZM2G414528, AC209257.4_FG003, GRMZM2G168909, GRMZM5G841723, GRMZM2G073578, GRMZM2G092762, GRMZM2G481964, GRMZM2G379348, GRMZM2G166099, GRMZM2G464037, GRMZM2G155991, GRMZM5G805382, GRMZM2G127546, GRMZM2G142816, GRMZM2G139855, GRMZM5G872204, GRMZM2G135256, GRMZM2G002786, GRMZM2G323422,
GRMZM2G173103, GRMZM6G761998, AC212216.4_FG003, GRMZM2G018254, GRMZM2G037882, GRMZM2G148646, GRMZM2G159397, GRMZM2G001500, GRMZM2G475678, GRMZM2G164418, GRMZM2G321795, GRMZM2G157845, GRMZM5G877547, AC207628.4_FG009, GRMZM2G352066, AC197150.3_FG003, GRMZM2G118312, GRMZM2G046933, GRMZM2G023190, GRMZM2G134468, GRMZM2G144042, GRMZM5G842990, GRMZM2G364977, GRMZM2G004582, GRMZM2G008663

Regulon: GRMZM2G092517 targets
Family: LBD
